Motor proteins - Limulus polyphemus (Atlantic horseshoe crab)
KEGG pathway lpol04814
Organism: Limulus polyphemus (Atlantic horseshoe crab) (Eukaryotes > Animals > other Arthropods > Chelicerates)
Projected from a reference pathway through KEGG orthologs, so not all of it need apply to this organism.
Class: Cellular Processes > Cell motility

Genes
* Dhc64C (106470540): dynein heavy chain, cytoplasmic-like [K10413]
* 106469087: cytoplasmic dynein 1 intermediate chain 2-like isoform X4 [K10415]
* 106470312: cytoplasmic dynein 1 intermediate chain 2-like isoform X15 [K10415]
* 106457056: cytoplasmic dynein 1 light intermediate chain 2-like isoform X1 [K10416]
* 106458217: cytoplasmic dynein 1 light intermediate chain 2-like [K10416]
* 106458897: cytoplasmic dynein 1 light intermediate chain 2-like [K10416]
* Dlic (106470607): cytoplasmic dynein 1 light intermediate chain 2-like [K10416]
* 106466484: cytoplasmic dynein 2 light intermediate chain 1-like [K10417]
* robl (106460798): dynein light chain roadblock-type 2-like [K10419]
* Dlc90F (106459334): dynein light chain Tctex-type 1 [K10420]
* 106457450: dynein heavy chain 8, axonemal-like [K10408]
* 106461591: dynein heavy chain 7, axonemal-like [K10408]
* 106463845: LOW QUALITY PROTEIN: dynein heavy chain 1, axonemal-like [K10408]
* Dhc36C (106464421): dynein heavy chain 7, axonemal-like [K10408]
* Dhc16F (106466035): LOW QUALITY PROTEIN: dynein heavy chain 6, axonemal-like [K10408]
* kl-2 (106474875): dynein heavy chain 2, axonemal-like [K10408]
* 106471990: dynein intermediate chain 2, ciliary-like [K10409]
* mmm (106466613): WD repeat-containing protein 63-like isoform X1 [K24722]
* 106458253: WD repeat-containing protein 78-like [K24723]
* Dnali1 (111086914): 33 kDa inner dynein arm light chain, axonemal-like [K10410]
* 106471279: dynein light chain 1, axonemal-like [K10411]
* 106463136: dynein light chain 4, axonemal-like [K10412]
* 106465332: dynactin subunit 1-like isoform X1 [K04648]
* DCTN4-p62 (106472836): dynactin subunit 4-like [K10426]
* DCTN5-p25 (106462477): dynactin subunit 5-like [K10427]
* DCTN6-p27 (106457126): dynactin subunit 6-like [K10428]
* Arp1 (106474747): beta-centractin [K16575]
* 106471737: actin-related protein 10-like isoform X2 [K16576]
* cpa (106457346): F-actin-capping protein subunit alpha-like [K10364]
* 106475795: F-actin-capping protein subunit alpha-like [K10364]
* cpb (106466172): LOW QUALITY PROTEIN: F-actin-capping protein subunit beta-like [K10365]
* 106457681: bicaudal D-related protein homolog [K16756]
* 106462554: bicaudal D-related protein homolog [K16756]
* 106464194: bicaudal D-related protein homolog isoform X1 [K16756]
* 106465698: bicaudal D-related protein homolog [K16756]
* 106467829: bicaudal D-related protein homolog [K16756]
* 106471706: bicaudal D-related protein homolog [K16756]
* 106462085: protein Hook homolog 3-like isoform X2 [K16536]
* 106459402: tubulin alpha-1C chain-like [K07374]
* 106459825: tubulin alpha-1C chain-like [K07374]
* 106463307: tubulin alpha chain-like [K07374]
* 106465846: tubulin alpha-1A chain-like [K07374]
* 106468436: tubulin alpha-8 chain-like [K07374]
* 106470065: tubulin alpha chain [K07374]
* 106472121: tubulin alpha chain-like [K07374]
* 106474525: tubulin alpha chain [K07374]
* 106459596: tubulin beta chain-like [K07375]
* 106461776: tubulin beta chain-like [K07375]
* 106462391: tubulin beta chain-like [K07375]
* 106462393: tubulin beta chain-like [K07375]
* 106462978: tubulin beta chain [K07375]
* 106462983: tubulin beta chain-like isoform X1 [K07375]
* 106462986: tubulin beta-2 chain-like [K07375]
* 106466441: tubulin beta chain-like [K07375]
* 106468490: tubulin beta chain [K07375]
* 106470997: tubulin beta chain-like [K07375]
* 106473718: tubulin beta chain-like [K07375]
* 106478725: tubulin beta-4B chain isoform X1 [K07375]
* 111086539: tubulin beta-4B chain-like [K07375]
* 106464439: tubulin delta chain-like isoform X2 [K10390]
* 106461579: tubulin epsilon chain-like isoform X1 [K10391]
* 106461520: kinesin heavy chain-like isoform X1 [K10396; EC 5.6.1.3]
* 106469501: kinesin heavy chain-like [K10396; EC 5.6.1.3]
* 106472989: kinesin heavy chain-like [K10396; EC 5.6.1.3]
* 106473410: kinesin heavy chain-like isoform X1 [K10396; EC 5.6.1.3]
* 106457653: kinesin light chain-like [K10407]
* 106458278: kinesin light chain-like isoform X1 [K10407]
* 106464252: kinesin light chain-like isoform X2 [K10407]
* Klp64D (106465668): kinesin-like protein KIF3A [K10394]
* 106469163: kinesin-like protein KIF3B isoform X1 [K20196]
* Kap3 (106476392): kinesin-associated protein 3-like [K25388]
* 106462509: osmotic avoidance abnormal protein 3-like [K20198]
* 106471338: osmotic avoidance abnormal protein 3-like [K20198]
* unc-104 (106470662): kinesin-like protein unc-104 isoform X1 [K10392]
* 106460763: kinesin-like protein KIF13A [K17914]
* 106465419: kinesin-like protein KIF13A isoform X1 [K17914]
* Khc-73 (106473257): kinesin-like protein KIF13A [K17914]
* Klp98A (106461781): kinesin-like protein KIF16B isoform X1 [K17916]
* 106472422: LOW QUALITY PROTEIN: chromosome-associated kinesin KIF4-like [K10395]
* 106478397: kinesin-like protein KIF21A isoform X1 [K24185]
* 106465606: kinesin-like protein KIF20B [K10402]
* 106464891: kinesin-like protein KIF23 [K17387]
* 106471697: kinesin-like protein KIF23 [K17387]
* 106464489: kinesin-like protein KIF18A [K10401]
* 106459841: kinesin-like protein KIF19 [K26157]
* 106459065: kinesin-like protein KIF6 [K10397]
* 106457336: kinesin-like protein KIF2A isoform X2 [K10393]
* 106469137: kinesin-like protein KIF2A [K10393]
* 106469472: kinesin-like protein KIF2A isoform X2 [K10393]
* 106470408: kinesin-like protein KIF2A [K10393]
* 106462021: carboxy-terminal kinesin 2-like isoform X1 [K10405; EC 5.6.1.4]
* 106457708: unconventional myosin-Ic-like [K10356]
* 106458381: unconventional myosin-Ia-like isoform X1 [K10356]
* 106459673: unconventional myosin-Ic-like [K10356]
* Myo31DF (106463556): unconventional myosin-Id-like [K10356]
* 106469249: unconventional myosin-Ic-like [K10356]
* 106469314: unconventional myosin-Ie-like [K10356]
* 106460352: neither inactivation nor afterpotential protein C-like [K08834; EC 2.7.11.1]
* 106469303: myosin-IIIb-like isoform X2 [K08834; EC 2.7.11.1]
* 106473532: neither inactivation nor afterpotential protein C-like [K08834; EC 2.7.11.1]
* 106475763: neither inactivation nor afterpotential protein C-like [K08834; EC 2.7.11.1]
* didum (106466952): unconventional myosin-Va-like isoform X2 [K10357]
* 106460117: unconventional myosin-VI-like [K10358]
* 106472259: unconventional myosin-VI-like [K10358]
* ck (106457206): myosin-VIIa [K10359]
* 106465573: myosin-VIIa-like [K10359]
* 106458353: myosin heavy chain, muscle-like [K17751]
* 106465372: myosin heavy chain, muscle-like [K17751]
* 106467971: myosin heavy chain, muscle-like [K17751]
* 106470429: myosin heavy chain, muscle-like [K17751]
* 106475855: myosin heavy chain, muscle-like [K17751]
* 106476307: myosin heavy chain, muscle-like [K17751]
* zip (106460397): myosin heavy chain, non-muscle-like [K10352]
* 106461222: myosin heavy chain, non-muscle-like isoform X1 [K10352]
* 106463941: myosin heavy chain, non-muscle-like [K10352]
* 106468443: myosin heavy chain, non-muscle-like [K10352]
* 106472803: myosin heavy chain, non-muscle-like [K10352]
* Mlc-c (106471586): myosin-2 essential light chain-like [K12751]
* 106472445: myosin-2 essential light chain-like [K12751]
* 106460770: myosin regulatory light chain 2-like [K12755]
* 106460802: myosin regulatory light polypeptide 9-like [K12755]
* 106464358: myosin regulatory light polypeptide 9-like [K12755]
* 106468725: myosin regulatory light chain 2-like [K12755]
* 106459284: myosin regulatory light chain 12A-like [K12757]
* 106472681: myosin regulatory light polypeptide 9-like [K12757]
* 106458028: actin, clone 403-like [K05692]
* 106458470: actin, cytoplasmic 1 [K05692]
* 106458621: actin, clone 403-like [K05692]
* 106461112: LOW QUALITY PROTEIN: actin-3-like [K05692]
* 106462016: actin-85C-like [K05692]
* 106463139: actin, clone 302-like [K05692]
* 106464742: actin-11 [K05692]
* 106466814: actin, acrosomal process isoform-like [K05692]
* 106472357: actin-3 [K05692]
* 106472359: actin, cytoplasmic 1-like [K05692]
* 106474132: actin-3 [K05692]
* 106476490: actin, cytoplasmic 1-like [K05692]
* 106476934: actin, acrosomal process isoform [K05692]
* 106465505: troponin T-like isoform X2 [K12046]
* 106466154: troponin T, skeletal muscle-like isoform X1 [K12046]
* 106471559: troponin T, skeletal muscle-like [K12046]
* 106459995: tropomyosin-like [K10373]
* 106465020: tropomyosin-like isoform X1 [K10373]
* 106467245: LOW QUALITY PROTEIN: tropomyosin-like [K10373]
* 106469147: tropomyosin-1, isoforms 9A/A/B-like isoform X1 [K10373]
* 106469212: tropomyosin [K10373]
